Tricarboxylic acid cycle in Rufibacter tibetensis

Class: Carbohydrate metabolism. Proteins placed by automatic annotation (unreviewed entries).

Sub-pathway: (S)-malate from fumarate
Step 1 of 1: fumarate hydratase (EC 4.2.1.2). Genes: fumC (DC20_08600, A0A0N7HWE5)
  (S)-malate = fumarate + H2O [RHEA:12460]

Sub-pathway: oxaloacetate from (S)-malate (quinone route)
Step 1 of 1: malate dehydrogenase (quinone) (EC 1.1.5.4). Genes: mqo (DC20_19915, A0A0P0CB18)
  (S)-malate + a quinone = a quinol + oxaloacetate [RHEA:46012]

Sub-pathway: isocitrate from oxaloacetate
Step 1 of 2: citrate synthase (unknown stereospecificity) (EC 2.3.3.16); citrate (Si)-synthase (EC 2.3.3.1). Genes: gltA (DC20_19845, A0A0P0CFX9)
  oxaloacetate + acetyl-CoA + H2O = citrate + CoA + H(+) [RHEA:16845]
Step 2 of 2: aconitate hydratase (EC 4.2.1.3). Genes: DC20_00995 (A0A0P0CU40)
  citrate = D-threo-isocitrate [RHEA:10336]

Sub-pathway: succinate from succinyl-CoA (ligase route)
Step 1 of 1: succinate--CoA ligase (ADP-forming) (EC 6.2.1.5); succinate--CoA ligase (GDP-forming) (EC 6.2.1.4). Genes: sucC (DC20_15580, A0A0P0C994), sucD (DC20_04965, A0A0P0CAC2)
  succinate + ATP + CoA = succinyl-CoA + ADP + phosphate [RHEA:17661]
  GTP + succinate + CoA = succinyl-CoA + GDP + phosphate [RHEA:22120]
